# Glyoxylate and dicarboxylate metabolism - Arcobacter suis
KEGG pathway asui00630
Organism: Arcobacter suis (Prokaryotes > Bacteria > Campylobacterota > Arcobacter)
Genes are placed on KEGG's reference pathway by orthology. The organism may not use every step.
Class: Metabolism > Carbohydrate metabolism

Glyoxylate cycle (module M00012, partly present):
(1) Acetyl-CoA + Oxaloacetate <=> Citrate. Citrate + CoA <=> Acetyl-CoA + H2O + Oxaloacetate (R00351, EC 2.3.3.1, 2.3.3.5). Catalysed by citrate synthase: gltA (ASUIS_0398); 2-methylcitrate synthase: prpC (ASUIS_0363).
(2) Citrate <=> cis-Aconitate. Citrate <=> cis-Aconitate + H2O (R01325, EC 4.2.1.3). Catalysed by aconitate hydratase 2 / 2-methylisocitrate dehydratase: acnB (ASUIS_1059).
(3) cis-Aconitate <=> Isocitrate. Isocitrate <=> cis-Aconitate + H2O (R01900, EC 4.2.1.3). Catalysed by aconitate hydratase 2 / 2-methylisocitrate dehydratase: acnB.
(4) Isocitrate => Glyoxylate. Reaction R00479. No gene is listed for this step.
(5) Acetyl-CoA + Glyoxylate => (S)-Malate. Reaction R00472 or R00473 then R10612. No gene is listed for this step.
(6) (S)-Malate <=> Oxaloacetate. (S)-Malate + NAD+ <=> Oxaloacetate + NADH + H+ (R00342, EC 1.1.1.37). Catalysed by malate dehydrogenase: mdh (ASUIS_1615).

Further reactions:
2-Methylfumaryl-CoA => L-erythro-3-Methylmalyl-CoA. L-erythro-3-Methylmalyl-CoA <=> 2-Methylfumaryl-CoA + H2O (R05076, EC 4.2.1.148). Catalysed by 2-methylfumaryl-CoA hydratase: ASUIS_2143.
2-Phosphoglycolate => Glycolate. 2-Phosphoglycolate + H2O <=> Glycolate + Orthophosphate (R01334, EC 3.1.3.18). Catalysed by phosphoglycolate phosphatase: ASUIS_0183, ASUIS_1445, gph (ASUIS_2573).
Glycolate + Oxygen <=> Glyoxylate + Hydrogen peroxide (R00475, EC 1.1.3.15). Catalysed by glycolate dehydrogenase FAD-linked subunit: ASUIS_2129; glycolate dehydrogenase iron-sulfur subunit: ASUIS_1369.
Hydrogen peroxide => Oxygen. 2 Hydrogen peroxide <=> Oxygen + 2 H2O (R00009, EC 1.11.1.6). Catalysed by catalase: katA (ASUIS_1787).
Glyoxylate + L-Glutamate => 2-Oxoglutarate + Glycine. Glycine + 2-Oxoglutarate <=> Glyoxylate + L-Glutamate (R00372, EC 2.6.1.-). Catalysed by 2-aminoadipate transaminase: ASUIS_2285.
Glyoxylate => Glycine. L-Alanine + Glyoxylate <=> Pyruvate + Glycine (R00369, EC 2.6.1.-). Catalysed by 2-aminoadipate transaminase: ASUIS_2285.
Glycine => L-Serine. 5,10-Methylenetetrahydrofolate + Glycine + H2O <=> Tetrahydrofolate + L-Serine (R00945, EC 2.1.2.1). Catalysed by glycine hydroxymethyltransferase: glyA1 (ASUIS_0751), glyA2 (ASUIS_1016).
Glycine => Ammonia. Glycine + Tetrahydrofolate + NAD+ <=> 5,10-Methylenetetrahydrofolate + Ammonia + CO2 + NADH + H+ (R01221, EC 1.4.1.27). Catalysed by dihydrolipoyl dehydrogenase: lpdA (ASUIS_1610).
L-Glutamate => L-threo-3-Methylaspartate. L-threo-3-Methylaspartate <=> L-Glutamate (R00262, EC 5.4.99.1). Catalysed by methylaspartate mutase sigma subunit: gmuS (ASUIS_1232); methylaspartate mutase epsilon subunit: gmuE (ASUIS_1231).
Formate <=> CO2. Formate + NAD+ <=> H+ + CO2 + NADH (R00519, EC 1.17.1.9). Catalysed by formate dehydrogenase major subunit: fdhN (ASUIS_0982), fdhPc (ASUIS_1081); formate dehydrogenase iron-sulfur subunit: fdhGIII (ASUIS_0983).
Glycolate => Glyoxylate. Glycolate + Acceptor <=> Glyoxylate + Reduced acceptor (R00476, EC 1.1.99.14). Catalysed by glycolate dehydrogenase FAD-linked subunit: ASUIS_2129; glycolate dehydrogenase iron-sulfur subunit: ASUIS_1369.
L-Glutamate => L-Glutamine. ATP + L-Glutamate + Ammonia <=> ADP + Orthophosphate + L-Glutamine (R00253, EC 6.3.1.2). Catalysed by glutamine synthetase: glnA (ASUIS_2248).
Acetate => Acetyl-CoA. ATP + Acetate + CoA <=> AMP + Diphosphate + Acetyl-CoA (R00235, EC 6.2.1.1). Catalysed by acetyl-CoA synthetase: ASUIS_2142.
N-Formylderivatives => Formate. 10-Formyltetrahydrofolate + H2O <=> Formate + Tetrahydrofolate (R00944, EC 3.5.1.10). Catalysed by formyltetrahydrofolate deformylase: purU (ASUIS_1251).

Compounds on the reference map, across all species:
Oxygen; CO2; Ammonia; Pyruvate; Acetyl-CoA; L-Glutamate; 2-Oxoglutarate; Hydrogen peroxide; Acetate; Oxaloacetate; Glycine; Succinate; Glyoxylate; L-Aspartate; Formate; L-Glutamine; L-Serine; Succinyl-CoA; Propanoyl-CoA; Glycerone phosphate; Butanoyl-CoA; (S)-Malate; Citrate; Glycolate; Hydroxypyruvate; 3-Phospho-D-glycerate; Oxalate; D-Glycerate; Glycolaldehyde; Isocitrate; Oxalyl-CoA; Acetoacetyl-CoA; cis-Aconitate; meso-Tartaric acid; 2-Phospho-D-glycerate; (S)-Methylmalonyl-CoA; Formyl-CoA; Crotonoyl-CoA; Pentanoyl-CoA; (R,R)-Tartaric acid; Dihydroxyfumarate; 2-Phosphoglycolate; 4-Hydroxy-2-oxoglutarate; 2-Hydroxy-3-oxopropanoate; D-Ribulose 1,5-bisphosphate; (R)-Methylmalonyl-CoA; Ethylene glycol; Mesaconate; 3-Ethylmalate; 3-Oxalomalate; 3-Propylmalate; Formyl phosphate; 2-Hydroxy-3-oxoadipate; 2-Hydroxy-3-oxosuccinate; trans-2,3-Epoxysuccinate; (R)-3-Hydroxybutanoyl-CoA; L-threo-3-Methylaspartate; L-Malyl-CoA; Iminoaspartate; L-erythro-3-Methylmalyl-CoA; 2-Methylfumaryl-CoA; N-Formylderivatives; (2S)-Ethylmalonyl-CoA; (2S)-Methylsuccinyl-CoA; D-erythro-3-Hydroxyaspartate; (2R)-Ethylmalonyl-CoA; D-Ribulose 1-phosphate

Related pathways:
Glycolysis / Gluconeogenesis; Citrate cycle (TCA cycle); Pentose phosphate pathway; Fatty acid degradation; Purine metabolism; Alanine, aspartate and glutamate metabolism; Glycine, serine and threonine metabolism; Cysteine and methionine metabolism; Pyruvate metabolism; Carbon fixation by Calvin cycle; Vitamin B6 metabolism; Nitrogen metabolism
